Histidine metabolism - Pseudooceanicola algae
KEGG pathway palw00340
Organism: Pseudooceanicola algae (Prokaryotes > Bacteria > Alphaproteobacteria > Pseudooceanicola)
The steps and any description are KEGG's general ones. This genome's genes are matched to them by orthology.
Class: Metabolism > Amino acid metabolism

Histidine degradation, histidine => N-formiminoglutamate => glutamate (module M00045, complete in this genome)
1) L-Histidine => Urocanate. L-Histidine <=> Urocanate + Ammonia (R01168, EC 4.3.1.3). Catalysed by histidine ammonia-lyase: hutH (PSAL_029170).
2) Urocanate => 4-Imidazolone-5-propanoate. 4-Imidazolone-5-propanoate <=> Urocanate + H2O (R02914, EC 4.2.1.49). Catalysed by urocanate hydratase: hutU (PSAL_029190).
3) 4-Imidazolone-5-propanoate => N-Formimino-L-glutamate. 4-Imidazolone-5-propanoate + H2O <=> N-Formimino-L-glutamate (R02288, EC 3.5.2.7). Catalysed by imidazolonepropionase: hutI (PSAL_029160).
4) N-Formimino-L-glutamate => N-Formyl-L-glutamate. N-Formimino-L-glutamate + H2O <=> N-Formyl-L-glutamate + Ammonia (R02286, EC 3.5.3.13). Catalysed by formimidoylglutamate deiminase: dadD_2 (PSAL_029150).
5) N-Formyl-L-glutamate => L-Glutamate. N-Formyl-L-glutamate + H2O <=> Formate + L-Glutamate (R00525, EC 3.5.1.68). Catalysed by N-formylglutamate deformylase: PSAL_029180.

Histidine biosynthesis, PRPP => histidine (module M00026, partly present)
1) 5-Phospho-alpha-D-ribose 1-diphosphate <=> 1-(5-Phospho-D-ribosyl)-ATP. 1-(5-Phospho-D-ribosyl)-ATP + Diphosphate <=> ATP + 5-Phospho-alpha-D-ribose 1-diphosphate (R01071, EC 2.4.2.17). Catalysed by ATP phosphoribosyltransferase: hisG (PSAL_018640); ATP phosphoribosyltransferase regulatory subunit: hisZ (PSAL_018650).
2) 1-(5-Phospho-D-ribosyl)-ATP => Phosphoribosyl-AMP. 1-(5-Phospho-D-ribosyl)-ATP + H2O <=> Phosphoribosyl-AMP + Diphosphate (R04035, EC 3.6.1.31). Catalysed by phosphoribosyl-ATP pyrophosphohydrolase: hisE (PSAL_012740).
3) Phosphoribosyl-AMP => 5-(5-Phospho-D-ribosylaminoformimino)-1-(5-phosphoribosyl)-imidazole-4-carboxamide. Phosphoribosyl-AMP + H2O <=> 5-(5-Phospho-D-ribosylaminoformimino)-1-(5-phosphoribosyl)-imidazole-4-carboxamide (R04037, EC 3.5.4.19). Catalysed by phosphoribosyl-AMP cyclohydrolase: hisI (PSAL_007420).
4) 5-(5-Phospho-D-ribosylaminoformimino)-1-(5-phosphoribosyl)-imidazole-4-carboxamide <=> N-(5'-Phospho-D-1'-ribulosylformimino)-5-amino-1-(5''-phospho-D-ribosyl)-4-imidazolecarboxamide (R04640, EC 5.3.1.16). Catalysed by phosphoribosylformimino-5-aminoimidazole carboxamide ribotide isomerase: hisA (PSAL_012710).
5) N-(5'-Phospho-D-1'-ribulosylformimino)-5-amino-1-(5''-phospho-D-ribosyl)-4-imidazolecarboxamide => D-erythro-1-(Imidazol-4-yl)glycerol 3-phosphate. N-(5'-Phospho-D-1'-ribulosylformimino)-5-amino-1-(5''-phospho-D-ribosyl)-4-imidazolecarboxamide + L-Glutamine <=> D-erythro-1-(Imidazol-4-yl)glycerol 3-phosphate + 1-(5'-Phosphoribosyl)-5-amino-4-imidazolecarboxamide + L-Glutamate (R04558, EC 4.3.2.10). Catalysed by imidazole glycerol-phosphate synthase subunit HisF: hisF (PSAL_012730); imidazole glycerol-phosphate synthase subunit HisH: hisH (PSAL_012690).
6) D-erythro-1-(Imidazol-4-yl)glycerol 3-phosphate => 3-(Imidazol-4-yl)-2-oxopropyl phosphate. D-erythro-1-(Imidazol-4-yl)glycerol 3-phosphate <=> 3-(Imidazol-4-yl)-2-oxopropyl phosphate + H2O (R03457, EC 4.2.1.19). Catalysed by imidazoleglycerol-phosphate dehydratase: hisB (PSAL_012680).
7) 3-(Imidazol-4-yl)-2-oxopropyl phosphate <=> L-Histidinol phosphate. L-Histidinol phosphate + 2-Oxoglutarate <=> 3-(Imidazol-4-yl)-2-oxopropyl phosphate + L-Glutamate (R03243, EC 2.6.1.9). Catalysed by histidinol-phosphate aminotransferase: hisC_1 (PSAL_002250), hisC_3 (PSAL_032520), hisC_4 (PSAL_033280).
8) L-Histidinol phosphate => L-Histidinol. Reaction R03013. No gene is listed for this step.
9) L-Histidinol => L-Histidinal. L-Histidinol + NAD+ <=> L-Histidinal + NADH + H+ (R03012, EC 1.1.1.23). Catalysed by histidinol dehydrogenase: hisD (PSAL_015560).
10) L-Histidinal => L-Histidine. L-Histidinal + H2O + NAD+ <=> L-Histidine + NADH + H+ (R01163, EC 1.1.1.23). Catalysed by histidinol dehydrogenase: hisD.

Further reactions
  L-Glutamate + L-Cysteine => gamma-L-Glutamyl-L-cysteine. ATP + L-Glutamate + L-Cysteine <=> ADP + Orthophosphate + gamma-L-Glutamyl-L-cysteine (R00894, EC 6.3.2.2). Catalysed by glutamate---cysteine ligase: egtA (PSAL_019650).
  Imidazole-4-acetaldehyde => Imidazole-4-acetate. Imidazole-4-acetaldehyde + NAD+ + H2O <=> Imidazole-4-acetate + NADH + H+ (R04065, EC 1.2.1.3). Catalysed by aldehyde dehydrogenase (NAD+): betB_2 (PSAL_026180), ald_1 (PSAL_028830), puuC (PSAL_030230), ald_2 (PSAL_036300).

Modules complete in this genome
  Histidine degradation, histidine => N-formiminoglutamate => glutamate (M00045)
